Organism: Ceratophyllum demersum
Source: MapMan bin assignment (PLAZA 5.0)

Genes assigned to this bin (2):
- CDE02G1333
- CDE09G0336

MapMan bin: Cell cycle organisation > cell cycle control > cyclin-dependent regulation > cyclin-dependent protein kinase complex > catalytic component CDKG
Identifier: 13.1.1.2.7
Parent bin: Cell cycle organisation > cell cycle control > cyclin-dependent regulation > cyclin-dependent protein kinase complex
